Gluconeogenesis in Dokdonella immobilis

Class: Carbohydrate biosynthesis. Proteins placed by automatic annotation (unreviewed entries).

Member: phosphoenolpyruvate carboxykinase (GTP) (EC 4.1.1.32). Genes: pckG (SAMN05216289_1218, A0A1I4YYR2)
  oxaloacetate + GTP = phosphoenolpyruvate + GDP + CO2 [RHEA:10388]
Member: fructose-bisphosphatase (EC 3.1.3.11). Genes: SAMN05216289_12452 (A0A1I4ZBM7)
  beta-D-fructose 1,6-bisphosphate + H2O = beta-D-fructose 6-phosphate + phosphate [RHEA:11064]
Member: pyruvate, water dikinase (EC 2.7.9.2). Genes: SAMN05216289_1165 (A0A1I4Y9M8)
  pyruvate + ATP + H2O = phosphoenolpyruvate + AMP + phosphate + 2 H(+) [RHEA:11364]
Member: glucose-6-phosphate isomerase (EC 5.3.1.9). Genes: pgi (SAMN05216289_11729, A0A1I4YFI2)
  alpha-D-glucose 6-phosphate = beta-D-fructose 6-phosphate [RHEA:11816]
Member: triose-phosphate isomerase (EC 5.3.1.1). Genes: tpiA (SAMN05216289_10918, A0A1I4XCX4)
  D-glyceraldehyde 3-phosphate = dihydroxyacetone phosphate [RHEA:18585]
